Organism: Martinezella leucaenae. Proteins placed by automatic annotation (unreviewed entries).

Sub-pathway: L-threonine from L-aspartate
Step 1 of 5: aspartate kinase (EC 2.7.2.4). Genes: GGE60_005628 (A0A7W7A024)
  L-aspartate + ATP = 4-phospho-L-aspartate + ADP [RHEA:23776]
Step 2 of 5: aspartate-semialdehyde dehydrogenase (EC 1.2.1.11). Genes: asd (GGE60_004512, A0A7W7ELZ4)
  L-aspartate 4-semialdehyde + phosphate + NADP(+) = 4-phospho-L-aspartate + NADPH + H(+) [RHEA:24284]
Step 4 of 5: homoserine kinase (EC 2.7.1.39). Genes: thrB (GGE60_002575, A0A7W6ZTR0)
  L-homoserine + ATP = O-phospho-L-homoserine + ADP + H(+) [RHEA:13985]

Not placed at a step:
Other members. Genes: GGE60_004754 (A0A7W6ZXL0)

Pathway: L-threonine biosynthesis (amino-acid biosynthesis) in Martinezella leucaenae.
